MapMan bin: Chromatin organisation > nucleosome remodeling > SWI/SNF chromatin remodeling complexes > core modules > component SWI3
Species: Populus trichocarpa
Database: MapMan bin assignment (PLAZA 5.0)
Identifier: 12.4.1.1.2
Parent bin: Chromatin organisation > nucleosome remodeling > SWI/SNF chromatin remodeling complexes > core modules

Genes assigned to this bin (6):
LOC18096212, LOC7456341, LOC7456382, LOC7460970, LOC7469985, LOC7471744
